2-deoxy-D-ribose 1-phosphate degradation in Rhipidura dahli

Class: Carbohydrate degradation. Proteins placed by automatic annotation (unreviewed entries).

Sub-pathway: D-glyceraldehyde 3-phosphate and acetaldehyde from 2-deoxy-alpha-D-ribose 1-phosphate
Step 2 of 2: deoxyribose-phosphate aldolase (EC 4.1.2.4). Genes: Dera (RHIDAH_R02739, A0A7K9W1K0)
  2-deoxy-D-ribose 5-phosphate = D-glyceraldehyde 3-phosphate + acetaldehyde [RHEA:12821]
